Pathway: Cobalamin transport and metabolism - Acidilobus saccharovorans
KEGG pathway asc04980
Organism: Acidilobus saccharovorans (Prokaryotes > Archaea > Thermoproteota > Acidilobus)
Genes are placed on KEGG's reference pathway by orthology. The organism may not use every step.
Only part of this genome's gene assignments is listed here.
Class: Organismal Systems > Digestive system

Interactions and regulation (reference wiring, genes placed by orthology)
Key: -> activation, -| inhibition, => induced expression, =| repressed expression, --- binding, -+- dissociation, ..> indirect effect, -/- lost interaction, ... state change.
ASAC_0779 [MMAB] -> Cob(II)alamin (binding/association)
Cobamide coenzyme --- ASAC_1079 [MMAA]

Genes
ASAC_0779: ATP:cobalamin adenosyltransferase [K00798; EC 2.5.1.17]
ASAC_1079: GTPase [K07588; EC 3.6.5.-]
